Organism: Entomomonas moraniae. Proteins placed by automatic annotation (unreviewed entries).

Member: glycerol-3-phosphate dehydrogenase [NAD(P)(+)] (EC 1.1.1.94); glycerol-3-phosphate dehydrogenase (NAD(+)) (EC 1.1.1.8). Genes: gpsA (DM558_07285, A0A3Q9JKX8)
  sn-glycerol 3-phosphate + NAD(+) = dihydroxyacetone phosphate + NADH + H(+) [RHEA:11092]
  sn-glycerol 3-phosphate + NADP(+) = dihydroxyacetone phosphate + NADPH + H(+) [RHEA:11096]

Pathway: glycerophospholipid metabolism (membrane lipid metabolism) in Entomomonas moraniae.
